Pathway: Propanoate metabolism - Variibacter gotjawalensis
KEGG pathway vgo00640
Organism: Variibacter gotjawalensis (Prokaryotes > Bacteria > Alphaproteobacteria > Variibacter)
The steps and any description are KEGG's general ones. This genome's genes are matched to them by orthology.
Class: Metabolism > Carbohydrate metabolism

[Propanoyl-CoA metabolism, propanoyl-CoA => succinyl-CoA (module M00741, complete in this genome)]
1. Propanoyl-CoA => (S)-Methylmalonyl-CoA. ATP + Propanoyl-CoA + HCO3- <=> ADP + Orthophosphate + (S)-Methylmalonyl-CoA (R01859, EC 6.4.1.3). Catalysed by propionyl-CoA carboxylase alpha subunit: accA1_2 (GJW-30_1_03088); propionyl-CoA carboxylase beta subunit: accD5 (GJW-30_1_03557).
2. (S)-Methylmalonyl-CoA <=> (R)-Methylmalonyl-CoA. (R)-Methylmalonyl-CoA <=> (S)-Methylmalonyl-CoA (R02765, EC 5.1.99.1). Catalysed by methylmalonyl-CoA/ethylmalonyl-CoA epimerase: GJW-30_1_02778.
3. (R)-Methylmalonyl-CoA <=> Succinyl-CoA (R00833, EC 5.4.99.2). Catalysed by methylmalonyl-CoA mutase: mutA (GJW-30_1_03838), mutB (GJW-30_1_03839).

[Further reactions]
Propenoyl-CoA <=> 3-Hydroxypropionyl-CoA. 3-Hydroxypropionyl-CoA <=> Propenoyl-CoA + H2O (R03045, EC 4.2.1.17). Catalysed by enoyl-CoA hydratase: echA8_10 (GJW-30_1_04354); 3-hydroxyacyl-CoA dehydrogenase / enoyl-CoA hydratase / 3-hydroxybutyryl-CoA epimerase: fadJ_1 (GJW-30_1_02464).
(Z)-But-2-ene-1,2,3-tricarboxylate <=> (2S,3R)-3-Hydroxybutane-1,2,3-tricarboxylate. (2S,3R)-3-Hydroxybutane-1,2,3-tricarboxylate <=> (Z)-But-2-ene-1,2,3-tricarboxylate + H2O (R04425, EC 4.2.1.99). Catalysed by aconitate hydratase A / 2-methylisocitrate dehydratase: acnA (GJW-30_1_01195).
(2S,3R)-3-Hydroxybutane-1,2,3-tricarboxylate <=> Succinate. (2S,3R)-3-Hydroxybutane-1,2,3-tricarboxylate <=> Pyruvate + Succinate (R00409, EC 4.1.3.30). Catalysed by isocitrate/methylisocitrate lyase: icl (GJW-30_1_01322).
Propanoyl-CoA <=> Propionyladenylate. Propionyladenylate + CoA <=> AMP + Propanoyl-CoA (R00926, EC 6.2.1.1, 6.2.1.17). Catalysed by acetyl-CoA synthetase: acsA_1 (GJW-30_1_00158), acsA_2 (GJW-30_1_00492), acs (GJW-30_1_01057), acsA_3 (GJW-30_1_01982); propionyl-CoA synthetase: acsA_4 (GJW-30_1_02549).
Propionyladenylate <=> Propanoate. ATP + Propanoate <=> Diphosphate + Propionyladenylate (R01354, EC 6.2.1.1, 6.2.1.17). Catalysed by acetyl-CoA synthetase: acsA_1, acsA_2, acs, acsA_3; propionyl-CoA synthetase: acsA_4.
Enzyme N6-(dihydrolipoyl)lysine => Enzyme N6-(lipoyl)lysine. Enzyme N6-(dihydrolipoyl)lysine + NAD+ <=> Enzyme N6-(lipoyl)lysine + NADH + H+ (R07618, EC 1.8.1.4). Catalysed by dihydrolipoyl dehydrogenase: lpd3 (GJW-30_1_01217), lpd (GJW-30_1_02985).
Propenoyl-CoA => Propanoyl-CoA. Propanoyl-CoA + NADP+ <=> Propenoyl-CoA + NADPH + H+ (R00919, EC 1.3.1.-). Catalysed by acrylyl-CoA reductase (NADPH): acuI (GJW-30_1_01350).
3-Oxopropanoate <=> beta-Alanine. L-Alanine + 3-Oxopropanoate <=> Pyruvate + beta-Alanine (R00907, EC 2.6.1.18). Catalysed by beta-alanine--pyruvate transaminase: GJW-30_1_01464.
beta-Alanine <=> 3-Oxopropanoate. beta-Alanine + 2-Oxoglutarate <=> 3-Oxopropanoate + L-Glutamate (R00908, EC 2.6.1.19). Catalysed by 4-aminobutyrate aminotransferase: puuE (GJW-30_1_03809).
Acetyl-CoA => Malonyl-CoA. ATP + Acetyl-CoA + HCO3- <=> ADP + Orthophosphate + Malonyl-CoA (R00742, EC 6.4.1.2). Catalysed by acetyl-CoA carboxylase, biotin carboxylase subunit: accC (GJW-30_1_03432); acetyl-CoA carboxylase carboxyl transferase subunit alpha: accA (GJW-30_1_01485); acetyl-CoA carboxylase carboxyl transferase subunit beta: accD (GJW-30_1_04283); acetyl-CoA carboxylase biotin carboxyl carrier protein: accB (GJW-30_1_03431).
Malonyl-CoA => Acetyl-CoA. Malonyl-CoA <=> Acetyl-CoA + CO2 (R00233, EC 4.1.1.9). Catalysed by malonyl-CoA decarboxylase: GJW-30_1_00608.
Succinate <=> Succinyl-CoA. ATP + Succinate + CoA <=> ADP + Orthophosphate + Succinyl-CoA (R00405, EC 6.2.1.5). Catalysed by succinyl-CoA synthetase alpha subunit: sucD_1 (GJW-30_1_01221); succinyl-CoA synthetase beta subunit: sucC (GJW-30_1_01224).
Glycerone phosphate => Methylglyoxal. Glycerone phosphate <=> Methylglyoxal + Orthophosphate (R01016, EC 4.2.3.3). Catalysed by methylglyoxal synthase: mgsA (GJW-30_1_01831).
Hydroxyacetone => Propane-1,2-diol. Propane-1,2-diol + NAD+ <=> Hydroxyacetone + NADH + H+ (R10717, EC 1.1.1.6). Catalysed by glycerol dehydrogenase: gldA (GJW-30_1_00528).
(S)-Lactaldehyde <=> Methylglyoxal. (S)-Lactaldehyde + NAD+ <=> Methylglyoxal + NADH + H+ (R10715, EC 1.1.1.6). Catalysed by glycerol dehydrogenase: gldA.

[Modules complete in this genome]
Propanoyl-CoA metabolism, propanoyl-CoA => succinyl-CoA (M00741)
